# Ascorbate and aldarate metabolism - Acinetobacter dispersus
KEGG pathway ads00053
Organism: Acinetobacter dispersus (Prokaryotes > Bacteria > other Gammaproteobacteria > Acinetobacter)
Genes are placed on KEGG's reference pathway by orthology. The organism may not use every step.
Only part of this genome's gene assignments is listed here.
Class: Metabolism > Carbohydrate metabolism

UDP-GlcA/GalA biosynthesis, UDP-Glc => UDP-GlcA => UDP-GalA (module M00999, complete in this genome):
Step 1: UDP-glucose => UDP-glucuronate. UDP-glucose + H2O + 2 NAD+ <=> UDP-glucuronate + 2 NADH + 2 H+ (R00286, EC 1.1.1.22). Catalysed by UDPglucose 6-dehydrogenase: FPL17_13875, FPL17_17605.
Step 2: UDP-glucuronate <=> UDP-D-galacturonate (R01385, EC 5.1.3.6). Catalysed by UDP-glucuronate 4-epimerase: FPL17_17600.

Modules complete in this genome:
  UDP-GlcA/GalA biosynthesis, UDP-Glc => UDP-GlcA => UDP-GalA (M00999)
